A KEGG organism pathway
Organism: Bordetella trematum (Prokaryotes > Bacteria > Betaproteobacteria > Bordetella)
Genes are placed on KEGG's reference pathway by orthology. The organism may not use every step.
Only part of this genome's gene assignments is listed here.

Genes:
  ppk (SAMEA390648702267): polyphosphate kinase [K00937; EC 2.7.4.1]
  pnp (SAMEA390648700205): polyribonucleotide nucleotidyltransferase [K00962; EC 2.7.7.8]
  pcnB (SAMEA390648700429): poly(A) polymerase [K00970; EC 2.7.7.19]
  eno (SAMEA390648702617): phosphopyruvate hydratase [K01689; EC 4.2.1.11]
  rho (SAMEA390648704066): transcription termination factor Rho [K03628]
  recQ (SAMEA390648700367): ATP-dependent DNA helicase [K03654; EC 5.6.2.4]
  hfq (SAMEA390648704024): RNA-binding protein Hfq [K03666]
  dnaK_1 (SAMEA390648700247): molecular chaperone DnaK [K04043]
  cpn60 (SAMEA390648701878): 60 kDa chaperonin [K04077; EC 5.6.1.7]
  ams (SAMEA390648702554): ribonuclease E [K08300; EC 3.1.26.12]
  rppH (SAMEA390648700586): putative (di)nucleoside polyphosphate hydrolase [K08311; EC 3.6.1.-]
  rhlE_1 (SAMEA390648700345): ATP-dependent RNA helicase [K11927; EC 5.6.2.7]
  rhlE_2 (SAMEA390648701114): ATP-dependent RNA helicase [K11927; EC 5.6.2.7]
  rnr (SAMEA390648703670): ribonuclease R [K12573; EC 3.1.13.1]
  SAMEA390648700231: polyphosphate kinase 2 [K22468; EC 2.7.4.34]

The pathway described above: RNA degradation - Bordetella trematum
KEGG pathway btrm03018
Class: Genetic Information Processing > Folding, sorting and degradation

The correct processing, quality control and turnover of cellular RNA molecules are critical to many aspects in the expression of genetic information. In eukaryotes, two major pathways of mRNA decay exist and both pathways are initiated by poly(A) shortening of the mRNA. In the 5' to 3' pathway, this is followed by decapping which then permits the 5' to 3' exonucleolytic degradation of transcripts. In the 3' to 5' pathway, the exosome, a large multisubunit complex, plays a key role. The exosome exists in archaeal cells, too. In bacteria, endoribonuclease E, a key enzyme involved in RNA decay and processing, organizes a protein complex called degradosome. RNase E or R interacts with the phosphate-dependent exoribonuclease polynucleotide phosphorylase, DEAD-box helicases, and additional factors in the RNA-degrading complex.
